AGORA2 Pseudomonas putida DLL E4: Biotin metabolism
Organism: Pseudomonas putida DLL E4
5 reactions and 7 genes.
Reactions are grouped by the subsystem they have in other AGORA2 strains.

1. 8-amino-7-oxononanoate synthase (AOXSr), EC 2.3.1.47
   L-alanine + proton + Pimeloyl-CoA ⇌ 8-Amino-7-oxononanoate + Carbon dioxide + Coenzyme A  (cytoplasm)
   Genes: Pseudomonas_putida_DLL_E4__.RAST.CDS.376

2. adenosylmethionine-8-amino-7-oxononanoate transaminase (AMAOTr), EC 2.6.1.62
   8-Amino-7-oxononanoate + S-Adenosyl-L-methionine ⇌ S-Adenosyl-4-methylthio-2-oxobutanoate + 7,8-Diaminononanoate  (cytoplasm)
   Genes: Pseudomonas_putida_DLL_E4__.RAST.CDS.5500

3. dethiobiotin synthase (DBTS), EC 6.3.3.3
   ATP + Carbon dioxide + 7,8-Diaminononanoate → ADP + Dethiobiotin + 3 proton + hydrogenphosphate  (cytoplasm)
   Genes: Pseudomonas_putida_DLL_E4__.RAST.CDS.379

4. Biotin synthase (BTS4), EC 2.8.1.6
   S-Adenosyl-L-methionine + Dethiobiotin + Sulfur → Biotin + 5-Deoxyadenosine + proton + L-methionine  (cytoplasm)
   Genes: Pseudomonas_putida_DLL_E4__.RAST.CDS.375

5. biotin-carboxyl-carrier-protein:carbon-dioxide ligase (ADP-forming) (BTNCLi)
   Holocarboxylase (biotin covalent bound to Lys residue of apoC) + ATP + Bicarbonate → ADP + Carboxybiotin-carboxyl-carrier protein + proton + hydrogenphosphate  (cytoplasm)
   Genes: Pseudomonas_putida_DLL_E4__.RAST.CDS.583 and Pseudomonas_putida_DLL_E4__.RAST.CDS.584 and unknown gene and Pseudomonas_putida_DLL_E4__.RAST.CDS.451

Genes: Pseudomonas_putida_DLL_E4__.RAST.CDS.5500, Pseudomonas_putida_DLL_E4__.RAST.CDS.376, Pseudomonas_putida_DLL_E4__.RAST.CDS.583, Pseudomonas_putida_DLL_E4__.RAST.CDS.584, Pseudomonas_putida_DLL_E4__.RAST.CDS.451, Pseudomonas_putida_DLL_E4__.RAST.CDS.375, Pseudomonas_putida_DLL_E4__.RAST.CDS.379